A KEGG organism pathway
Organism: Edwardsiella hoshinae (Prokaryotes > Bacteria > Enterobacteria > Edwardsiella)
Projected from a reference pathway through KEGG orthologs, so not all of it need apply to this organism.
Only part of this genome's gene assignments is listed here.

## Reactions
- L-Tyrosine => L-Tyrosyl-tRNA(Tyr). ATP + L-Tyrosine + tRNA(Tyr) <=> AMP + Diphosphate + L-Tyrosyl-tRNA(Tyr) (R02918, EC 6.1.1.1). Catalysed by tyrosyl-tRNA synthetase: A9798_08075.
- L-Alanine => L-Alanyl-tRNA. ATP + L-Alanine + tRNA(Ala) <=> AMP + Diphosphate + L-Alanyl-tRNA (R03038, EC 6.1.1.7). Catalysed by alanyl-tRNA synthetase: A9798_02910.
- L-Arginine => L-Arginyl-tRNA(Arg). ATP + L-Arginine + tRNA(Arg) <=> AMP + Diphosphate + L-Arginyl-tRNA(Arg) (R03646, EC 6.1.1.19). Catalysed by arginyl-tRNA synthetase: A9798_09870.
- L-Asparagine => L-Asparaginyl-tRNA(Asn). ATP + L-Asparagine + tRNA(Asn) <=> AMP + Diphosphate + L-Asparaginyl-tRNA(Asn) (R03648, EC 6.1.1.22). Catalysed by asparaginyl-tRNA synthetase: A9798_10510.
- L-Cysteine => L-Cysteinyl-tRNA(Cys). ATP + L-Cysteine + tRNA(Cys) <=> AMP + Diphosphate + L-Cysteinyl-tRNA(Cys) (R03650, EC 6.1.1.16). Catalysed by cysteinyl-tRNA synthetase: A9798_03720.
- L-Glutamine => Glutaminyl-tRNA. ATP + L-Glutamine + tRNA(Gln) <=> AMP + Diphosphate + Glutaminyl-tRNA (R03652, EC 6.1.1.18). Catalysed by glutaminyl-tRNA synthetase: A9798_04225.
- Glycine => Glycyl-tRNA(Gly). ATP + Glycine + tRNA(Gly) <=> AMP + Diphosphate + Glycyl-tRNA(Gly) (R03654, EC 6.1.1.14). Catalysed by glycyl-tRNA synthetase alpha chain: A9798_00080; glycyl-tRNA synthetase beta chain: A9798_00075.
- L-Histidine => L-Histidyl-tRNA(His). ATP + L-Histidine + tRNA(His) <=> AMP + Diphosphate + L-Histidyl-tRNA(His) (R03655, EC 6.1.1.21). Catalysed by histidyl-tRNA synthetase: A9798_03235.
- L-Isoleucine => L-Isoleucyl-tRNA(Ile). ATP + L-Isoleucine + tRNA(Ile) <=> AMP + Diphosphate + L-Isoleucyl-tRNA(Ile) (R03656, EC 6.1.1.5). Catalysed by isoleucyl-tRNA synthetase: A9798_13570.
- L-Leucine => L-Leucyl-tRNA. ATP + L-Leucine + tRNA(Leu) <=> AMP + Diphosphate + L-Leucyl-tRNA (R03657, EC 6.1.1.4). Catalysed by leucyl-tRNA synthetase: A9798_04065.
- L-Lysine => L-Lysyl-tRNA. ATP + L-Lysine + tRNA(Lys) <=> AMP + Diphosphate + L-Lysyl-tRNA (R03658, EC 6.1.1.6). Catalysed by lysyl-tRNA synthetase, class II: A9798_02545.
- L-Methionine => L-Methionyl-tRNA. ATP + L-Methionine + tRNA(Met) <=> AMP + Diphosphate + L-Methionyl-tRNA (R03659, EC 6.1.1.10). Catalysed by methionyl-tRNA synthetase: metG (A9798_10815).
- L-Methionyl-tRNA + 10-Formyltetrahydrofolate <=> Tetrahydrofolate + N-Formylmethionyl-tRNA (R03940, EC 2.1.2.9). Catalysed by methionyl-tRNA formyltransferase: A9798_01405.
- L-Phenylalanine => L-Phenylalanyl-tRNA(Phe). ATP + L-Phenylalanine + tRNA(Phe) <=> AMP + Diphosphate + L-Phenylalanyl-tRNA(Phe) (R03660, EC 6.1.1.20). Catalysed by phenylalanyl-tRNA synthetase alpha chain: A9798_08550; phenylalanyl-tRNA synthetase beta chain: A9798_08545.
- L-Proline => L-Prolyl-tRNA(Pro). ATP + L-Proline + tRNA(Pro) <=> AMP + Diphosphate + L-Prolyl-tRNA(Pro) (R03661, EC 6.1.1.15). Catalysed by prolyl-tRNA synthetase: A9798_13745.
- L-Serine => L-Seryl-tRNA(Ser). ATP + L-Serine + tRNA(Ser) <=> AMP + Diphosphate + L-Seryl-tRNA(Ser) (R03662, EC 6.1.1.11). Catalysed by seryl-tRNA synthetase: A9798_06060.
- L-Threonine => L-Threonyl-tRNA(Thr). ATP + L-Threonine + tRNA(Thr) <=> AMP + Diphosphate + L-Threonyl-tRNA(Thr) (R03663, EC 6.1.1.3). Catalysed by threonyl-tRNA synthetase: A9798_08570.
- L-Tryptophan => L-Tryptophanyl-tRNA(Trp). ATP + L-Tryptophan + tRNA(Trp) <=> AMP + Diphosphate + L-Tryptophanyl-tRNA(Trp) (R03664, EC 6.1.1.2). Catalysed by tryptophanyl-tRNA synthetase: A9798_01125, A9798_05415.
- L-Valine => L-Valyl-tRNA(Val). ATP + L-Valine + tRNA(Val) <=> AMP + Diphosphate + L-Valyl-tRNA(Val) (R03665, EC 6.1.1.9). Catalysed by valyl-tRNA synthetase: A9798_01925.
- L-Aspartate => L-Aspartyl-tRNA(Asp). tRNA(Asp) + L-Aspartate + ATP <=> L-Aspartyl-tRNA(Asp) + Diphosphate + AMP (R05577, EC 6.1.1.12). Catalysed by aspartyl-tRNA synthetase: A9798_09825.
- L-Glutamate => L-Glutamyl-tRNA(Glu). tRNA(Glu) + L-Glutamate + ATP <=> L-Glutamyl-tRNA(Glu) + Diphosphate + AMP (R05578, EC 6.1.1.17). Catalysed by glutamyl-tRNA synthetase: A9798_11005.
- L-Serine => L-Seryl-tRNA(Sec). ATP + L-Serine + tRNA(Sec) <=> AMP + Diphosphate + L-Seryl-tRNA(Sec) (R08218, EC 6.1.1.11). Catalysed by seryl-tRNA synthetase: A9798_06060.
- L-Seryl-tRNA(Sec) => L-Selenocysteinyl-tRNA(Sec). L-Seryl-tRNA(Sec) + Selenophosphoric acid <=> L-Selenocysteinyl-tRNA(Sec) + Orthophosphate (R08219, EC 2.9.1.1). Catalysed by L-seryl-tRNA(Ser) seleniumtransferase: A9798_01860.

## Other genes on the map
- A9798_02935: tRNA-Arg [K14219]
- A9798_10645: tRNA-Asn [K14220]
- A9798_10650: tRNA-Asn [K14220]
- A9798_10665: tRNA-Asn [K14220]

The pathway described above: Aminoacyl-tRNA biosynthesis - Edwardsiella hoshinae
KEGG pathway eho00970
Class: Genetic Information Processing > Translation
